Pentose and glucuronate interconversion in Succinivibrio dextrinosolvens

Class: Carbohydrate metabolism. Proteins placed by automatic annotation (unreviewed entries).

Member: glucuronate isomerase (EC 5.3.1.12). Genes: uxaC (SAMN04487865_106015, A0A662ZDM0)
  D-glucuronate = D-fructuronate [RHEA:13049]
  aldehydo-D-galacturonate = keto-D-tagaturonate [RHEA:27702]
Member: mannonate dehydratase (EC 4.2.1.8). Genes: uxuA (SAMN04487865_106014, A0A662ZCX9)
  D-mannonate = 2-dehydro-3-deoxy-D-gluconate + H2O [RHEA:20097]
